# Vancomycin resistance - Anaerocellum diazotrophicum
KEGG pathway cdia01502
Organism: Anaerocellum diazotrophicum (Prokaryotes > Bacteria > other Bacillota > Caldicellulosiruptor)
Genes are placed on KEGG's reference pathway by orthology. The organism may not use every step.
Only part of this genome's gene assignments is listed here.
Class: Human Diseases > Drug resistance: antimicrobial

## Genes
  mraY (CaldiYA01_16960): phospho-N-acetylmuramoyl-pentapeptide-transferase [K01000; EC 2.7.8.13]
  alr (CaldiYA01_06590): alanine racemase [K01775; EC 5.1.1.1]
  ddl (CaldiYA01_05570): D-alanine--D-alanine ligase [K01921; EC 6.3.2.4]
  murF (CaldiYA01_16970): UDP-N-acetylmuramoyl-tripeptide--D-alanyl-D-alanine ligase [K01929; EC 6.3.2.10]
  murG (CaldiYA01_16930): UDP-N-acetylglucosamine--N-acetylmuramyl-(pentapeptide) pyrophosphoryl-undecaprenol N-acetylglucosamine transferase [K02563; EC 2.4.1.227]
